One subsystem of EMBL GEMs Limnothrix rosea IAM M 220, a genome-scale metabolic model of Limnothrix rosea IAM M 220: 3 reactions and 2 genes.
The model file names no subsystems; reactions are grouped by the subsystem or pathway that their identifiers have in BiGG, VMH, KEGG or MetaCyc, so a group may be only a fragment of its pathway.

1. 2C-methyl-D-erythritol 2,4 cyclodiphosphate dehydratase
   2-C-methyl-D-erythritol 2,4-cyclodiphosphate + NADPH → 1-hydroxy-2-methyl-2-(E)-butenyl 4-diphosphate + H2O + NADP+  (cytosol)
   Genes: WP_075891529.1

2. 1-hydroxy-2-methyl-2-(E)-butenyl 4-diphosphate reductase (dmpp), EC 1.17.1.2
   H+ + 1-hydroxy-2-methyl-2-(E)-butenyl 4-diphosphate + NADPH → Dimethylallyl diphosphate + H2O + NADP+  (cytosol)
   Genes: WP_075893876.1

3. 1-hydroxy-2-methyl-2-(E)-butenyl 4-diphosphate reductase (ipdp), EC 1.17.1.2
   H+ + 1-hydroxy-2-methyl-2-(E)-butenyl 4-diphosphate + NADPH → H2O + Isopentenyl diphosphate + NADP+  (cytosol)
   Genes: WP_075893876.1

Subsystem: Terpenoid backbone biosynthesis